Protoporphyrin-IX biosynthesis in Brevibacillus borstelensis AK1

Class: Porphyrin-containing compound metabolism. Proteins placed by automatic annotation (unreviewed entries).

Sub-pathway: 5-aminolevulinate from L-glutamyl-tRNA(Glu)
Step 1 of 2: glutamyl-tRNA reductase (EC 1.2.1.70). Genes: hemA (I532_08647, M8EBG0)
  (S)-4-amino-5-oxopentanoate + tRNA(Glu) + NADP(+) = L-glutamyl-tRNA(Glu) + NADPH + H(+) [RHEA:12344]
Step 2 of 2: glutamate-1-semialdehyde 2,1-aminomutase (EC 5.4.3.8). Genes: hemL (I532_22410, M8DU30), hemL (I532_08622, M8EBF6)
  (S)-4-amino-5-oxopentanoate = 5-aminolevulinate [RHEA:14265]

Sub-pathway: coproporphyrinogen-III from 5-aminolevulinate
Step 1 of 4: porphobilinogen synthase (EC 4.2.1.24). Genes: I532_08627 (M8E0L0)
  2 5-aminolevulinate = porphobilinogen + 2 H2O + H(+) [RHEA:24064]
Step 4 of 4: uroporphyrinogen decarboxylase (EC 4.1.1.37). Genes: hemE (I532_08567, M8D979)
  uroporphyrinogen III + 4 H(+) = coproporphyrinogen III + 4 CO2 [RHEA:19865]
